Thiamine diphosphate biosynthesis in Psychrobacter arcticus 273-4

Class: Cofactor biosynthesis. Proteins placed by automatic annotation (unreviewed entries).

Sub-pathway: thiamine diphosphate from thiamine phosphate
Step 1 of 1: thiamine-phosphate kinase (EC 2.7.4.16). Genes: thiL (Psyc_2071, Q4FPZ0)
  thiamine phosphate + ATP = thiamine diphosphate + ADP [RHEA:15913]

Not placed at a step:
Other members. Genes: thiD (Psyc_0167, Q4FVB8)
